Pathway: Vancomycin resistance - Ligilactobacillus acidipiscis
KEGG pathway laca01502
Organism: Ligilactobacillus acidipiscis (Prokaryotes > Bacteria > Bacilli > Ligilactobacillus)
Derived from the reference map by orthology, which does not show that the pathway is active here.
Class: Human Diseases > Drug resistance: antimicrobial

Vancomycin (VCM) is a glycopeptide antibiotic agent that inhibits the synthesis of peptidolgycan in the production of bacterial cell walls. It is active in most Gram-positive bacteria and acts by binding to the D-Ala-D-Ala C-terminus of pentapeptide, thus blocking the addition of subunits to the peptidoglycan backbone. The resistance to VCM was first described among enterococci in the late 1980s in Europe. Subsequently, vancomycin-resistant enteococci (VRE) have been observed in many countries. The genes encoding resistance are carried on plasmids that can tranfer themselves from cell to cell and on tranponsons that can jump from plamids to the chromosome. Up to now, at least six resistance operon types are characterized, namely VanA, VanB, VanC, VanD, VanE and VanG. The VanA and VanB operons are detected on plasmids or in the chromosome, whereas the rest are found in the chromosome. In addition, Streptomyces, which is non-pathogenic, non-glycopeptide-producing actinomycete, also shows high-level resistance to VCM. In Streptomyces, novel genes (vanK and vanJ) are characterized with no counterparts found in the resistance clusters of pathogenic bacteria. The expression of vancomycin resistance pathway is induced by the VanS-VanR two component system, and D-Ala-D-Lac or D-Ala-D-Ser dipsipeptides are formed in place of D-Ala-D-Ala dipeptide. Thus, VCM cannot bind to pentadepsipeptide[D-Lac] or pentadepsipeptide[D-Ser]. The D-Ala-D-Lac variation shows high levels of resistance to VCM, especially in VanA type, wheras the D-Ala-D-Ser variation shows low levels of resistance. The modified pepidoglycan can interact with cross-linking enzymes (PBPs), thus cell wall is successfully formed.

## Genes
LAC1533_2123: D-alanyl-D-alanine dipeptidase [K08641; EC 3.4.13.22]
LAC1533_1782: D-alanine--D-alanine ligase [K01921; EC 6.3.2.4]
LAC1533_0769: Alanine racemase [K01775; EC 5.1.1.1]
LAC1533_0761: UDP-N-acetylmuramoylalanyl-D-glutamyl-2,6-diaminopimelate--D-alanyl-D-alanine ligase [K01929; EC 6.3.2.10]
LAC1533_1386: Phospho-N-acetylmuramoyl-pentapeptide-transferase [K01000; EC 2.7.8.13]
LAC1533_1384: UDP-N-acetylglucosamine--N-acetylmuramyl-(pentapeptide) pyrophosphoryl-undecaprenol N-acetylglucosamine transferase [K02563; EC 2.4.1.227]
